Pyridoxal 5'-phosphate salvage in Amaricoccus macauensis

Class: Cofactor metabolism. Proteins placed by automatic annotation (unreviewed entries).

Sub-pathway: pyridoxal 5'-phosphate from pyridoxine 5'-phosphate
Step 1 of 1: pyridoxal 5'-phosphate synthase (EC 1.4.3.5). Genes: pdxH (HNP73_003604, A0A840SSB0)
  pyridoxine 5'-phosphate + O2 = pyridoxal 5'-phosphate + H2O2 [RHEA:15149]
  pyridoxamine 5'-phosphate + O2 + H2O = pyridoxal 5'-phosphate + H2O2 + NH4(+) [RHEA:15817]
